Organism: Chondrus crispus
Source: MapMan bin assignment (Mercator4 X4, Ensembl Plants 39)

Genes assigned to this bin (1):
- CHC_T00001921001 (hypothetical protein)

MapMan bin: Cell cycle > interphase > DNA replication > preinitiation > MCM replicative DNA helicase complex > MCM3 component
Identifier: 13.2.2.1.2.2
Parent bin: Cell cycle > interphase > DNA replication > preinitiation > MCM replicative DNA helicase complex
